# Redox homeostasis > tocopherol biosynthesis > phytyl-phosphate kinase (VTE6)

Organism: Cucumis sativus
Source: MapMan bin assignment (MapMan store resource 536)

Genes assigned to this bin (1):
- csav3_4g008250

Identifier: 10.6.8
Parent bin: Redox homeostasis > tocopherol biosynthesis
